# DNA damage response > DNA damage sensing and signalling > DNA damage response regulator (SOG1)

Organism: Tarenaya hassleriana
Source: MapMan bin assignment (PLAZA 5.0)

Genes assigned to this bin (2):
- THA.LOC104801756
- THA.LOC104821963

Identifier: 14.1.2
Parent bin: DNA damage response > DNA damage sensing and signalling
